A KEGG organism pathway
Organism: Fretibacter rubidus (Prokaryotes > Bacteria > Alphaproteobacteria > Fretibacter)
Derived from the reference map by orthology, which does not show that the pathway is active here.
Only part of this genome's gene assignments is listed here.

Reaction sequence 1 (genes listed for only part of it)
1. Dimethylallyl diphosphate + Isopentenyl diphosphate => Geranyl diphosphate. Dimethylallyl diphosphate + Isopentenyl diphosphate <=> Diphosphate + Geranyl diphosphate (R01658, EC 2.5.1.1). Catalysed by farnesyl diphosphate synthase: AB6B37_04970.
2. Geranyl diphosphate + Isopentenyl diphosphate => trans,trans-Farnesyl diphosphate. Geranyl diphosphate + Isopentenyl diphosphate <=> Diphosphate + trans,trans-Farnesyl diphosphate (R02003, EC 2.5.1.10). Catalysed by farnesyl diphosphate synthase: AB6B37_04970.
3. trans,trans-Farnesyl diphosphate + Isopentenyl diphosphate => Geranylgeranyl diphosphate. Reaction R02061.

Further reactions
* Acetyl-CoA <=> Acetoacetyl-CoA. 2 Acetyl-CoA <=> CoA + Acetoacetyl-CoA (R00238, EC 2.3.1.9). Catalysed by acetyl-CoA C-acetyltransferase: AB6B37_00685, AB6B37_14520.
* D-Glyceraldehyde 3-phosphate + Pyruvate <=> 1-Deoxy-D-xylulose 5-phosphate. Pyruvate + D-Glyceraldehyde 3-phosphate <=> 1-Deoxy-D-xylulose 5-phosphate + CO2 (R05636, EC 2.2.1.7). Catalysed by 1-deoxy-D-xylulose-5-phosphate synthase: dxs (AB6B37_03370).
* 2-C-Methyl-D-erythritol 2,4-cyclodiphosphate => 1-Hydroxy-2-methyl-2-butenyl 4-diphosphate. 2-C-Methyl-D-erythritol 2,4-cyclodiphosphate + 2 Reduced ferredoxin <=> 1-Hydroxy-2-methyl-2-butenyl 4-diphosphate + H2O + 2 Oxidized ferredoxin (R08689, EC 1.17.7.1). Catalysed by (E)-4-hydroxy-3-methylbut-2-enyl-diphosphate synthase: ispG (AB6B37_15260).
* 2-C-Methyl-D-erythritol 2,4-cyclodiphosphate => 1-Hydroxy-2-methyl-2-butenyl 4-diphosphate. 1-Hydroxy-2-methyl-2-butenyl 4-diphosphate + H2O + Oxidized flavodoxin <=> 2-C-Methyl-D-erythritol 2,4-cyclodiphosphate + Reduced flavodoxin (R10859, EC 1.17.7.3). Catalysed by (E)-4-hydroxy-3-methylbut-2-enyl-diphosphate synthase: ispG.
* 1-Hydroxy-2-methyl-2-butenyl 4-diphosphate => Isopentenyl diphosphate. 1-Hydroxy-2-methyl-2-butenyl 4-diphosphate + 2 Reduced ferredoxin + 2 H+ <=> Isopentenyl diphosphate + 2 Oxidized ferredoxin + H2O (R05884, EC 1.17.7.4). Catalysed by 4-hydroxy-3-methylbut-2-en-1-yl diphosphate reductase: ispH (AB6B37_04430).
* 1-Hydroxy-2-methyl-2-butenyl 4-diphosphate => Dimethylallyl diphosphate. Dimethylallyl diphosphate + 2 Oxidized ferredoxin + H2O <=> 1-Hydroxy-2-methyl-2-butenyl 4-diphosphate + 2 Reduced ferredoxin + 2 H+ (R08210, EC 1.17.7.4). Catalysed by 4-hydroxy-3-methylbut-2-en-1-yl diphosphate reductase: ispH.

Name of this pathway: Terpenoid backbone biosynthesis - Fretibacter rubidus
KEGG pathway frb00900
Class: Metabolism > Metabolism of terpenoids and polyketides
